One subsystem of EMBL GEMs Halioglobus pacificus RR3 57, a genome-scale metabolic model of Halioglobus pacificus RR3 57: 169 reactions and 23 genes (part 1 of 2).
The model file names no subsystems; reactions are grouped by the subsystem or pathway that their identifiers have in BiGG, VMH, KEGG or MetaCyc, so a group may be only a fragment of its pathway.

1. 2-acyl-glycerophospho-ethanolamine acyltransferase (n-C12:0)
   2-Acyl-sn-glycero-3-phosphoethanolamine (n-C12:0) + ATP + Dodecanoate (n-C12:0) => AMP + Phosphatidylethanolamine (didodecanoyl, n-C12:0) + Diphosphate  (cytosol)
   Genes: WP_076000812.1 or WP_076001251.1

2. 2-acyl-glycerophospho-ethanolamine acyltransferase (n-C14:0)
   2-Acyl-sn-glycero-3-phosphoethanolamine (n-C14:0) + ATP + Tetradecanoate (n-C14:0) => AMP + Phosphatidylethanolamine (ditetradecanoyl, n-C14:0) + Diphosphate  (cytosol)
   Genes: WP_076000812.1 or WP_076001251.1

3. 2-acyl-glycerophospho-ethanolamine acyltransferase (n-C14:1)
   2-Acyl-sn-glycero-3-phosphoethanolamine (n-C14:1) + ATP + Tetradecenoate (n-C14:1) => AMP + Phosphatidylethanolamine (ditetradec-7-enoyl, n-C14:1) + Diphosphate  (cytosol)
   Genes: WP_076000812.1 or WP_076001251.1

4. 2-acyl-glycerophospho-ethanolamine acyltransferase (n-C16:1)
   2-Acyl-sn-glycero-3-phosphoethanolamine (n-C16:1) + ATP + Hexadecenoate (n-C16:1) => AMP + Phosphatidylethanolamine (dihexadec-9enoyl, n-C16:1) + Diphosphate  (cytosol)
   Genes: WP_076000812.1 or WP_076001251.1

5. 2-acyl-glycerophospho-glycerol acyltransferase (n-C12:0)
   2-Acyl-sn-glycero-3-phosphoglycerol (n-C12:0) + ATP + Dodecanoate (n-C12:0) => AMP + Phosphatidylglycerol (didodecanoyl, n-C12:0) + Diphosphate  (cytosol)
   Genes: WP_076000812.1 or WP_076001251.1

6. 2-acyl-glycerophospho-glycerol acyltransferase (n-C14:0)
   2-Acyl-sn-glycero-3-phosphoglycerol (n-C14:0) + ATP + Tetradecanoate (n-C14:0) => AMP + Phosphatidylglycerol (ditetradecanoyl, n-C14:0) + Diphosphate  (cytosol)
   Genes: WP_076000812.1 or WP_076001251.1

7. 2-acyl-glycerophospho-glycerol acyltransferase (n-C14:1)
   2-Acyl-sn-glycero-3-phosphoglycerol (n-C14:1) + ATP + Tetradecenoate (n-C14:1) => AMP + Phosphatidylglycerol (ditetradec-7-enoyl, n-C14:1) + Diphosphate  (cytosol)
   Genes: WP_076000812.1 or WP_076001251.1

8. 2-acyl-glycerophospho-glycerol acyltransferase (n-C16:1)
   2-Acyl-sn-glycero-3-phosphoglycerol (n-C16:1) + ATP + Hexadecenoate (n-C16:1) => AMP + Phosphatidylglycerol (dihexadec-9-enoyl, n-C16:1) + Diphosphate  (cytosol)
   Genes: WP_076000812.1 or WP_076001251.1

9. Diacylglycerol kinase (n-C16:0), EC 2.7.1.107
   1,2-Diacyl-sn-glycerol (dihexadecanoyl, n-C16:0) + ATP => ADP + H+ + 1,2-dihexadecanoyl-sn-glycerol 3-phosphate  (cytosol)
   Genes: WP_084180022.1

10. CDP-diacylglycerol synthetase (n-C16:0), EC 2.7.7.41
   CTP + H+ + 1,2-dihexadecanoyl-sn-glycerol 3-phosphate => CDP-1,2-dihexadecanoylglycerol + Diphosphate  (cytosol)
   Genes: WP_076000395.1

11. CDPPT160
   CDP-1,2-dihexadecanoylglycerol + Myo-Inositol => CMP + H+ + Phosphatidyl 1D myo inositol  (cytosol)

12. Phosphatidylglycerol synthase (n-C16:0), EC 2.7.8.5
   CDP-1,2-dihexadecanoylglycerol + Glycerol 3-phosphate => CMP + H+ + Phosphatidylglycerophosphate (dihexadecanoyl, n-C16:0)  (cytosol)
   Genes: WP_076001715.1 or WP_076002378.1

13. Phosphatidylglycerol phosphate phosphatase (n-C16:0), EC 3.1.3.27
   H2O + Phosphatidylglycerophosphate (dihexadecanoyl, n-C16:0) => Phosphatidylglycerol (dihexadecanoyl, n-C16:0) + Phosphate  (cytosol)
   Genes: WP_075999121.1

14. Phosphatidylserine syntase (n-C16:0), EC 2.7.8.8
   CDP-1,2-dihexadecanoylglycerol + L-Serine => CMP + H+ + Phosphatidylserine (dihexadecanoyl, n-C16:0)  (cytosol)
   Genes: WP_084179094.1

15. Phosphatidylserine decarboxylase (n-C16:0), EC 4.1.1.65
   H+ + Phosphatidylserine (dihexadecanoyl, n-C16:0) => CO2 + Phosphatidylethanolamine (dihexadecanoyl, n-C16:0)  (cytosol)
   Genes: WP_076002137.1

16. Glycerophosphodiester phosphodiesterase (Glycerophosphocholine), EC 3.1.4.46
   Sn-Glycero-3-phosphocholine + H2O => Choline + Glycerol 3-phosphate + H+  (cytosol)
   Genes: WP_075999595.1 or WP_075999928.1 or WP_076001719.1

17. Glycerol-3-phosphate acyltransferase (C12:0), EC 2.3.1.15
   Dodecanoyl-ACP (n-C12:0ACP) + Glycerol 3-phosphate => 1-dodecanoyl-sn-glycerol 3-phosphate + Acyl carrier protein  (cytosol)

18. 1-tetradecanoyl-sn-glycerol 3-phosphate O-acyltransferase (n-C12:0), EC 2.3.1.51
   1-dodecanoyl-sn-glycerol 3-phosphate + Dodecanoyl-ACP (n-C12:0ACP) => Acyl carrier protein + 1,2-didodecanoyl-sn-glycerol 3-phosphate  (cytosol)
   Genes: WP_076000960.1 or WP_076001375.1

19. CDP-diacylglycerol synthetase (n-C12:0), EC 2.7.7.41
   CTP + H+ + 1,2-didodecanoyl-sn-glycerol 3-phosphate => CDP-1,2-didodecanoylglycerol + Diphosphate  (cytosol)
   Genes: WP_076000395.1

20. Phosphatidylglycerol synthase (n-C12:0), EC 2.7.8.5
   CDP-1,2-didodecanoylglycerol + Glycerol 3-phosphate => CMP + H+ + Phosphatidylglycerophosphate (didodecanoyl, n-C12:0)  (cytosol)
   Genes: WP_076001715.1 or WP_076002378.1

21. Phosphatidylglycerol phosphate phosphatase (n-C14:0), EC 3.1.3.27
   H2O + Phosphatidylglycerophosphate (didodecanoyl, n-C12:0) => Phosphatidylglycerol (didodecanoyl, n-C12:0) + Phosphate  (cytosol)
   Genes: WP_075999121.1

22. Phosphatidylserine syntase (n-C12:0), EC 2.7.8.8
   CDP-1,2-didodecanoylglycerol + L-Serine => CMP + H+ + Phosphatidylserine (didodecanoyl, n-C12:0)  (cytosol)
   Genes: WP_084179094.1

23. Phosphatidylserine decarboxylase (n-C12:0), EC 4.1.1.65
   H+ + Phosphatidylserine (didodecanoyl, n-C12:0) => CO2 + Phosphatidylethanolamine (didodecanoyl, n-C12:0)  (cytosol)
   Genes: WP_076002137.1

24. Phosphatidate phosphatase (n-C12:0)
   H2O + 1,2-didodecanoyl-sn-glycerol 3-phosphate => 1,2-Diacyl-sn-glycerol (didodecanoyl, n-C12:0) + Phosphate  (cytosol)

25. Diacylglycerol kinase (n-C12:0)
   1,2-Diacyl-sn-glycerol (didodecanoyl, n-C12:0) + ATP => ADP + H+ + 1,2-didodecanoyl-sn-glycerol 3-phosphate  (cytosol)
   Genes: WP_084180022.1

26. Glycerol-3-phosphate acyltransferase (C14:0), EC 2.3.1.15
   Glycerol 3-phosphate + Myristoyl-ACP (n-C14:0ACP) => 1-tetradecanoyl-sn-glycerol 3-phosphate + Acyl carrier protein  (cytosol)

27. 1-tetradecanoyl-sn-glycerol 3-phosphate O-acyltransferase (n-C14:0), EC 2.3.1.51
   1-tetradecanoyl-sn-glycerol 3-phosphate + Myristoyl-ACP (n-C14:0ACP) => Acyl carrier protein + 1,2-ditetradecanoyl-sn-glycerol 3-phosphate  (cytosol)
   Genes: WP_076000960.1 or WP_076001375.1

28. CDP-diacylglycerol synthetase (n-C14:0), EC 2.7.7.41
   CTP + H+ + 1,2-ditetradecanoyl-sn-glycerol 3-phosphate => CDP-1,2-ditetradecanoylglycerol + Diphosphate  (cytosol)
   Genes: WP_076000395.1

29. Phosphatidylglycerol synthase (n-C14:0)
   CDP-1,2-ditetradecanoylglycerol + Glycerol 3-phosphate => CMP + H+ + Phosphatidylglycerophosphate (ditetradecanoyl, n-C14:0)  (cytosol)
   Genes: WP_076001715.1 or WP_076002378.1

30. Phosphatidylglycerol phosphate phosphatase (n-C14:0)
   H2O + Phosphatidylglycerophosphate (ditetradecanoyl, n-C14:0) => Phosphatidylglycerol (ditetradecanoyl, n-C14:0) + Phosphate  (cytosol)
   Genes: WP_075999121.1

31. Phosphatidylserine syntase (n-C14:0)
   CDP-1,2-ditetradecanoylglycerol + L-Serine => CMP + H+ + Phosphatidylserine (ditetradecanoyl, n-C14:0)  (cytosol)

32. Phosphatidylserine decarboxylase (n-C14:0)
   H+ + Phosphatidylserine (ditetradecanoyl, n-C14:0) => CO2 + Phosphatidylethanolamine (ditetradecanoyl, n-C14:0)  (cytosol)

33. Phosphatidate phosphatase (n-C14:0)
   H2O + 1,2-ditetradecanoyl-sn-glycerol 3-phosphate => 1,2-Diacyl-sn-glycerol (ditetradecanoyl, n-C14:0) + Phosphate  (cytosol)

34. Diacylglycerol kinase (n-C14:0)
   1,2-Diacyl-sn-glycerol (ditetradecanoyl, n-C14:0) + ATP => ADP + H+ + 1,2-ditetradecanoyl-sn-glycerol 3-phosphate  (cytosol)
   Genes: WP_084180022.1

35. Glycerol-3-phosphate acyltransferase (C14:1), EC 2.3.1.15
   Glycerol 3-phosphate + Cis-tetradec-7-enoyl-[acyl-carrier protein] (n-C14:1) => 1-tetradec-7-enoyl-sn-glycerol 3-phosphate + Acyl carrier protein  (cytosol)

36. 1-tetradec-7-enoyl-sn-glycerol 3-phosphate O-acyltransferase (n-C14:1), EC 2.3.1.51
   1-tetradec-7-enoyl-sn-glycerol 3-phosphate + Cis-tetradec-7-enoyl-[acyl-carrier protein] (n-C14:1) => Acyl carrier protein + 1,2-ditetradec-7-enoyl-sn-glycerol 3-phosphate  (cytosol)
   Genes: WP_076000960.1

37. CDP-diacylglycerol synthetase (n-C14:1), EC 2.7.7.41
   CTP + H+ + 1,2-ditetradec-7-enoyl-sn-glycerol 3-phosphate => CDP-1,2-ditetradec-7-enoylglycerol + Diphosphate  (cytosol)
   Genes: WP_076000395.1

38. Phosphatidylglycerol synthase (n-C14:1)
   CDP-1,2-ditetradec-7-enoylglycerol + Glycerol 3-phosphate => CMP + H+ + Phosphatidylglycerophosphate (ditetradec-7-enoyl, n-C14:1)  (cytosol)
   Genes: WP_076001715.1 or WP_076002378.1

39. Phosphatidylglycerol phosphate phosphatase (n-C14:1)
   H2O + Phosphatidylglycerophosphate (ditetradec-7-enoyl, n-C14:1) => Phosphatidylglycerol (ditetradec-7-enoyl, n-C14:1) + Phosphate  (cytosol)
   Genes: WP_075999121.1

40. Phosphatidylserine syntase (n-C14:1)
   CDP-1,2-ditetradec-7-enoylglycerol + L-Serine => CMP + H+ + Phosphatidylserine (ditetradec-7-enoyl, n-C14:1)  (cytosol)

41. Phosphatidylserine decarboxylase (n-C14:1)
   H+ + Phosphatidylserine (ditetradec-7-enoyl, n-C14:1) => CO2 + Phosphatidylethanolamine (ditetradec-7-enoyl, n-C14:1)  (cytosol)

42. Phosphatidate phosphatase (n-C14:1)
   H2O + 1,2-ditetradec-7-enoyl-sn-glycerol 3-phosphate => 1,2-Diacyl-sn-glycerol (ditetradec-7-enoyl, n-C14:1) + Phosphate  (cytosol)

43. Diacylglycerol kinase (n-C14:1)
   1,2-Diacyl-sn-glycerol (ditetradec-7-enoyl, n-C14:1) + ATP => ADP + H+ + 1,2-ditetradec-7-enoyl-sn-glycerol 3-phosphate  (cytosol)
   Genes: WP_084180022.1

44. Glycerol-3-phosphate acyltransferase (C16:0), EC 2.3.1.15
   Glycerol 3-phosphate + Palmitoyl-ACP (n-C16:0ACP) => 1-hexadecanoyl-sn-glycerol 3-phosphate + Acyl carrier protein  (cytosol)
   Genes: WP_076000065.1

45. 1-hexadecanoyl-sn-glycerol 3-phosphate O-acyltransferase (n-C16:0), EC 2.3.1.51
   1-hexadecanoyl-sn-glycerol 3-phosphate + Palmitoyl-ACP (n-C16:0ACP) => Acyl carrier protein + 1,2-dihexadecanoyl-sn-glycerol 3-phosphate  (cytosol)
   Genes: WP_076000066.1 or WP_076000960.1 or WP_076001375.1

46. Glycerol-3-phosphate acyltransferase (C16:1), EC 2.3.1.15
   Glycerol 3-phosphate + Cis-hexadec-9-enoyl-[acyl-carrier protein] (n-C16:1) => 1-hexadec-9-enoyl-sn-glycerol 3-phosphate + Acyl carrier protein  (cytosol)

47. 1-hexadec-7-enoyl-sn-glycerol 3-phosphate O-acyltransferase (n-C16:1), EC 2.3.1.51
   1-hexadec-9-enoyl-sn-glycerol 3-phosphate + Cis-hexadec-9-enoyl-[acyl-carrier protein] (n-C16:1) => Acyl carrier protein + 1,2-dihexadec-9-enoyl-sn-glycerol 3-phosphate  (cytosol)
   Genes: WP_076000960.1 or WP_076001375.1

48. CDP-diacylglycerol synthetase (n-C16:1), EC 2.7.7.41
   CTP + H+ + 1,2-dihexadec-9-enoyl-sn-glycerol 3-phosphate => CDP-1,2-dihexadec-9-enoylglycerol + Diphosphate  (cytosol)
   Genes: WP_076000395.1

49. Phosphatidylglycerol synthase (n-C16:1), EC 2.7.8.5
   CDP-1,2-dihexadec-9-enoylglycerol + Glycerol 3-phosphate => CMP + H+ + Phosphatidylglycerophosphate (dihexadec-9-enoyl, n-C16:1)  (cytosol)
   Genes: WP_076001715.1 or WP_076002378.1

50. Phosphatidylglycerol phosphate phosphatase (n-C16:1), EC 3.1.3.27
   H2O + Phosphatidylglycerophosphate (dihexadec-9-enoyl, n-C16:1) => Phosphatidylglycerol (dihexadec-9-enoyl, n-C16:1) + Phosphate  (cytosol)
   Genes: WP_075999121.1

51. Phosphatidylserine syntase (n-C16:1), EC 2.7.8.8
   CDP-1,2-dihexadec-9-enoylglycerol + L-Serine => CMP + H+ + Phosphatidylserine (dihexadec-9-enoyl, n-C16:1)  (cytosol)
   Genes: WP_084179094.1

52. Phosphatidylserine decarboxylase (n-C16:1), EC 4.1.1.65
   H+ + Phosphatidylserine (dihexadec-9-enoyl, n-C16:1) => CO2 + Phosphatidylethanolamine (dihexadec-9enoyl, n-C16:1)  (cytosol)
   Genes: WP_076002137.1

53. Phosphatidate phosphatase (n-C16:1)
   H2O + 1,2-dihexadec-9-enoyl-sn-glycerol 3-phosphate => 1,2-Diacyl-sn-glycerol (dihexadec-9-enoyl, n-C16:1) + Phosphate  (cytosol)

54. Diacylglycerol kinase (n-C16:1)
   1,2-Diacyl-sn-glycerol (dihexadec-9-enoyl, n-C16:1) + ATP => ADP + H+ + 1,2-dihexadec-9-enoyl-sn-glycerol 3-phosphate  (cytosol)
   Genes: WP_084180022.1

55. Glycerol-3-phosphate acyltransferase (C18:0), EC 2.3.1.15
   Glycerol 3-phosphate + Octadecanoyl-ACP (n-C18:0ACP) => 1-octadecanoyl-sn-glycerol 3-phosphate + Acyl carrier protein  (cytosol)

56. 1-octadecanoyl-sn-glycerol 3-phosphate O-acyltransferase (n-C18:0), EC 2.3.1.51
   1-octadecanoyl-sn-glycerol 3-phosphate + Octadecanoyl-ACP (n-C18:0ACP) => Acyl carrier protein + 1,2-dioctadecanoyl-sn-glycerol 3-phosphate  (cytosol)
   Genes: WP_076000960.1 or WP_076001375.1

57. CDP-diacylglycerol synthetase (n-C18:0), EC 2.7.7.41
   CTP + H+ + 1,2-dioctadecanoyl-sn-glycerol 3-phosphate => CDP-1,2-dioctadecanoylglycerol + Diphosphate  (cytosol)
   Genes: WP_076000395.1

58. Phosphatidylglycerol synthase (n-C18:0), EC 2.7.8.5
   CDP-1,2-dioctadecanoylglycerol + Glycerol 3-phosphate => CMP + H+ + Phosphatidylglycerophosphate (dioctadecanoyl, n-C18:0)  (cytosol)
   Genes: WP_076001715.1 or WP_076002378.1

59. Phosphatidylglycerol phosphate phosphatase (n-C18:0), EC 3.1.3.27
   H2O + Phosphatidylglycerophosphate (dioctadecanoyl, n-C18:0) => Phosphatidylglycerol (dioctadecanoyl, n-C18:0) + Phosphate  (cytosol)
   Genes: WP_075999121.1

60. Phosphatidylserine syntase (n-C18:0), EC 2.7.8.8
   CDP-1,2-dioctadecanoylglycerol + L-Serine => CMP + H+ + Phosphatidylserine (dioctadecanoyl, n-C18:0)  (cytosol)
   Genes: WP_084179094.1

61. Phosphatidylserine decarboxylase (n-C18:0), EC 4.1.1.65
   H+ + Phosphatidylserine (dioctadecanoyl, n-C18:0) => CO2 + Phosphatidylethanolamine (dioctadecanoyl, n-C18:0)  (cytosol)
   Genes: WP_076002137.1

62. Phosphatidate phosphatase (n-C18:0)
   H2O + 1,2-dioctadecanoyl-sn-glycerol 3-phosphate => 1,2-Diacyl-sn-glycerol (dioctadecanoyl, n-C18:0) + Phosphate  (cytosol)

63. Diacylglycerol kinase (n-C18:0)
   1,2-Diacyl-sn-glycerol (dioctadecanoyl, n-C18:0) + ATP => ADP + H+ + 1,2-dioctadecanoyl-sn-glycerol 3-phosphate  (cytosol)
   Genes: WP_084180022.1

64. Glycerol-3-phosphate acyltransferase (C18:1), EC 2.3.1.15
   Glycerol 3-phosphate + Cis-octadec-11-enoyl-[acyl-carrier protein] (n-C18:1) => 1-octadec-11-enoyl-sn-glycerol 3-phosphate + Acyl carrier protein  (cytosol)

65. 1-octadec-7-enoyl-sn-glycerol 3-phosphate O-acyltransferase (n-C18:1), EC 2.3.1.51
   1-octadec-11-enoyl-sn-glycerol 3-phosphate + Cis-octadec-11-enoyl-[acyl-carrier protein] (n-C18:1) => Acyl carrier protein + 1,2-dioctadec-11-enoyl-sn-glycerol 3-phosphate  (cytosol)
   Genes: WP_076000960.1 or WP_076001375.1

66. CDP-diacylglycerol synthetase (n-C18:1), EC 2.7.7.41
   CTP + H+ + 1,2-dioctadec-11-enoyl-sn-glycerol 3-phosphate => CDP-1,2-dioctadec-11-enoylglycerol + Diphosphate  (cytosol)
   Genes: WP_076000395.1

67. Phosphatidylglycerol synthase (n-C18:1), EC 2.7.8.5
   CDP-1,2-dioctadec-11-enoylglycerol + Glycerol 3-phosphate => CMP + H+ + Phosphatidylglycerophosphate (dioctadec-11-enoyl, n-C18:1)  (cytosol)
   Genes: WP_076001715.1 or WP_076002378.1

68. Phosphatidylglycerol phosphate phosphatase (n-C18:1), EC 3.1.3.27
   H2O + Phosphatidylglycerophosphate (dioctadec-11-enoyl, n-C18:1) => Phosphatidylglycerol (dioctadec-11-enoyl, n-C18:1) + Phosphate  (cytosol)
   Genes: WP_075999121.1

69. Phosphatidylserine syntase (n-C18:1), EC 2.7.8.8
   CDP-1,2-dioctadec-11-enoylglycerol + L-Serine => CMP + H+ + Phosphatidylserine (dioctadec-11-enoyl, n-C18:1)  (cytosol)
   Genes: WP_084179094.1

70. Phosphatidylserine decarboxylase (n-C18:1), EC 4.1.1.65
   H+ + Phosphatidylserine (dioctadec-11-enoyl, n-C18:1) => CO2 + Phosphatidylethanolamine (dioctadec-11-enoyl, n-C18:1)  (cytosol)
   Genes: WP_076002137.1

71. Phosphatidate phosphatase (n-C18:1)
   H2O + 1,2-dioctadec-11-enoyl-sn-glycerol 3-phosphate => 1,2-Diacyl-sn-glycerol (dioctadec-11-enoyl, n-C18:1) + Phosphate  (cytosol)

72. Diacylglycerol kinase (n-C18:1)
   1,2-Diacyl-sn-glycerol (dioctadec-11-enoyl, n-C18:1) + ATP => ADP + H+ + 1,2-dioctadec-11-enoyl-sn-glycerol 3-phosphate  (cytosol)
   Genes: WP_084180022.1

73. Glycerol-3-phosphate dehydrogenase (NAD), EC 1.1.1.94
   Glycerol 3-phosphate + NAD+ <=> Dihydroxyacetone phosphate + H+ + NADH  (cytosol)
   Genes: WP_076000032.1 or WP_076000064.1

74. Glycerol 3 phosphate dehydrogenase  menaquinone 7
   Glycerol 3-phosphate + Menaquinone 7 => Dihydroxyacetone phosphate + Menaquinol 7  (cytosol)
   Genes: WP_076000032.1

75. Glycerophosphodiester phosphodiesterase (Glycerophosphocholine), EC 3.1.4.46
   Sn-Glycero-3-phosphocholine + H2O => Choline + Glycerol 3-phosphate + H+  (periplasm)
   Genes: WP_075999928.1

76. Glycerophosphodiester phosphodiesterase (Glycerophosphoserine), EC 3.1.4.46
   Glycerophosphoserine + H2O => Glycerol 3-phosphate + H+ + L-Serine  (cytosol)
   Genes: WP_075999595.1 or WP_075999928.1

77. Glycerophosphodiester phosphodiesterase (Glycerophosphoserine), EC 3.1.4.46
   Glycerophosphoserine + H2O => Glycerol 3-phosphate + H+ + L-Serine  (periplasm)
   Genes: WP_075999928.1

78. Glycerophosphodiester phosphodiesterase (Glycerophosphoinositol), EC 3.1.4.44
   Sn-Glycero-3-phospho-1-inositol + H2O => Glycerol 3-phosphate + H+ + Myo-Inositol  (cytosol)
   Genes: WP_075999595.1 or WP_075999928.1

79. Glycerophosphodiester phosphodiesterase (Glycerophosphoinositol), EC 3.1.4.44
   Sn-Glycero-3-phospho-1-inositol + H2O => Glycerol 3-phosphate + H+ + Myo-Inositol  (periplasm)
   Genes: WP_075999928.1

80. Lysophospholipase L2 (2-acylglycerophosphoethanolamine, n-C16:0), EC 3.1.1.5
   2-Acyl-sn-glycero-3-phosphoethanolamine (n-C16:0) + H2O => Sn-Glycero-3-phosphoethanolamine + H+ + Hexadecanoate (n-C16:0)  (cytosol)
   Genes: WP_075999750.1

81. Glycerophosphodiester phosphodiesterase (Glycerophosphoethanolamine), EC 3.1.4.46
   Sn-Glycero-3-phosphoethanolamine + H2O => Ethanolamine + Glycerol 3-phosphate + H+  (cytosol)
   Genes: WP_075999595.1 or WP_075999928.1 or WP_076001719.1

82. 2-acyl-glycerophospho-ethanolamine acyltransferase (n-C16:0), EC 2.3.1.40
   2-Acyl-sn-glycero-3-phosphoethanolamine (n-C16:0) + ATP + Hexadecanoate (n-C16:0) => AMP + Phosphatidylethanolamine (dihexadecanoyl, n-C16:0) + Diphosphate  (cytosol)
   Genes: WP_076000812.1 or WP_076001251.1

83. 2-acyl-glycerophospho-glycerol acyltransferase (n-C16:0)
   2-Acyl-sn-glycero-3-phosphoglycerol (n-C16:0) + ATP + Hexadecanoate (n-C16:0) => AMP + Phosphatidylglycerol (dihexadecanoyl, n-C16:0) + Diphosphate  (cytosol)
   Genes: WP_076000812.1 or WP_076001251.1

84. Lysophospholipase L2 (2-acylglycerophosphoethanolamine, n-C18:0), EC 3.1.1.5
   2-Acyl-sn-glycero-3-phosphoethanolamine (n-C18:0) + H2O => Sn-Glycero-3-phosphoethanolamine + H+ + Octadecanoate (n-C18:0)  (cytosol)
   Genes: WP_075999750.1

85. 2-acyl-glycerophospho-ethanolamine acyltransferase (n-C18:0), EC 2.3.1.40
   2-Acyl-sn-glycero-3-phosphoethanolamine (n-C18:0) + ATP + Octadecanoate (n-C18:0) => AMP + Phosphatidylethanolamine (dioctadecanoyl, n-C18:0) + Diphosphate  (cytosol)
   Genes: WP_076000812.1 or WP_076001251.1

86. 2-acyl-glycerophospho-glycerol acyltransferase (n-C18:0)
   2-Acyl-sn-glycero-3-phosphoglycerol (n-C18:0) + ATP + Octadecanoate (n-C18:0) => AMP + Phosphatidylglycerol (dioctadecanoyl, n-C18:0) + Diphosphate  (cytosol)
   Genes: WP_076000812.1 or WP_076001251.1

87. Lysophospholipase L2 (2-acylglycerophosphoglycerol, n-C18:1)
   2-Acyl-sn-glycero-3-phosphoglycerol (n-C18:1) + H2O => Glycerophosphoglycerol + H+ + Octadecenoate (n-C18:1)  (cytosol)

88. Glycerophosphodiester phosphodiesterase (Glycerophosphoglycerol), EC 3.1.4.46
   Glycerophosphoglycerol + H2O => Glycerol + Glycerol 3-phosphate + H+  (cytosol)
   Genes: WP_075999595.1 or WP_075999928.1

Subsystem: Glycerophospholipid metabolism